Pathway: Lipoic acid metabolism - Microlunatus phosphovorus
KEGG pathway mph00785
Organism: Microlunatus phosphovorus (Prokaryotes > Bacteria > Actinomycetota > Microlunatus)
Derived from the reference map by orthology, which does not show that the pathway is active here.
Class: Metabolism > Metabolism of cofactors and vitamins

Pyruvate oxidation, pyruvate => acetyl-CoA (module M00307, complete in this genome):
Step 1: Pyruvate + Thiamin diphosphate => 2-(alpha-Hydroxyethyl)thiamine diphosphate. Pyruvate + Thiamin diphosphate <=> 2-(alpha-Hydroxyethyl)thiamine diphosphate + CO2 (R00014, EC 1.2.4.1). Catalysed by pyruvate dehydrogenase E1 component: aceE (MLP_32660).
Step 2: 2-(alpha-Hydroxyethyl)thiamine diphosphate + Enzyme N6-(lipoyl)lysine <=> [Dihydrolipoyllysine-residue acetyltransferase] S-acetyldihydrolipoyllysine + Thiamin diphosphate (R03270, EC 1.2.4.1). Catalysed by pyruvate dehydrogenase E1 component: aceE.
Step 3: [Dihydrolipoyllysine-residue acetyltransferase] S-acetyldihydrolipoyllysine => Acetyl-CoA + Enzyme N6-(dihydrolipoyl)lysine. Acetyl-CoA + Enzyme N6-(dihydrolipoyl)lysine <=> CoA + [Dihydrolipoyllysine-residue acetyltransferase] S-acetyldihydrolipoyllysine (R02569, EC 2.3.1.12). Catalysed by pyruvate dehydrogenase E2 component (dihydrolipoyllysine-residue acetyltransferase): MLP_42230.
  Alternative to steps 1-3: Pyruvate => Acetyl-CoA. Pyruvate + CoA + NAD+ <=> Acetyl-CoA + CO2 + NADH + H+ (R00209, EC 1.2.1.104). Catalysed by pyruvate dehydrogenase E1 component: aceE; dihydrolipoyl dehydrogenase: lpd (MLP_25400), lpd (MLP_42220); pyruvate dehydrogenase E2 component (dihydrolipoyllysine-residue acetyltransferase): MLP_42230.
Step 4: Enzyme N6-(dihydrolipoyl)lysine <=> Enzyme N6-(lipoyl)lysine. Enzyme N6-(dihydrolipoyl)lysine + NAD+ <=> Enzyme N6-(lipoyl)lysine + NADH + H+ (R07618, EC 1.8.1.4). Catalysed by dihydrolipoyl dehydrogenase: lpd.

Lipoic acid biosynthesis, plants and bacteria, octanoyl-ACP => dihydrolipoyl-E2/H (module M00881, complete in this genome):
Step 1: Octanoyl-[acp] => [Lipoyl-carrier protein E2]-N6-octanoyl-L-lysine. Octanoyl-[acp] + Lipoyl-carrier protein E2 <=> [Lipoyl-carrier protein E2]-N6-octanoyl-L-lysine + Acyl-carrier protein (R12427, EC 2.3.1.181). Catalysed by lipoyl(octanoyl) transferase: lipB (MLP_42250).
Step 2: [Lipoyl-carrier protein E2]-N6-octanoyl-L-lysine => Enzyme N6-(dihydrolipoyl)lysine. [Lipoyl-carrier protein E2]-N6-octanoyl-L-lysine + [Fe-S] cluster scaffold protein carrying a [4Fe-4S]2+ cluster + 2 S-Adenosyl-L-methionine + 2 Reduced [2Fe-2S] ferredoxin + 8 H+ <=> Enzyme N6-(dihydrolipoyl)lysine + [Fe-S] cluster scaffold protein + 2 Hydrogen sulfide + 4 Fe2+ + 2 L-Methionine + 2 5'-Deoxyadenosine + 2 Oxidized [2Fe-2S] ferredoxin (R12423, EC 2.8.1.8). Catalysed by lipoyl synthase: lipA (MLP_42280).
Step 3: From the substrate of step 1: Octanoyl-[acp] => [Glycine cleavage system H]-N6-octanoyl-L-lysine. Octanoyl-[acp] + Glycine cleavage system H <=> [Glycine cleavage system H]-N6-octanoyl-L-lysine + Acyl-carrier protein (R12428, EC 2.3.1.181). Catalysed by lipoyl(octanoyl) transferase: lipB.
Step 4: [Glycine cleavage system H]-N6-octanoyl-L-lysine => Dihydrolipoylprotein. [Glycine cleavage system H]-N6-octanoyl-L-lysine + [Fe-S] cluster scaffold protein carrying a [4Fe-4S]2+ cluster + 2 S-Adenosyl-L-methionine + 2 Reduced [2Fe-2S] ferredoxin + 8 H+ <=> Dihydrolipoylprotein + [Fe-S] cluster scaffold protein + 2 Hydrogen sulfide + 4 Fe2+ + 2 L-Methionine + 2 5'-Deoxyadenosine + 2 Oxidized [2Fe-2S] ferredoxin (R12424, EC 2.8.1.8). Catalysed by lipoyl synthase: lipA.

Glycine cleavage system (module M00621, complete in this genome):
Step 1: Glycine + Lipoylprotein <=> [Protein]-S8-aminomethyldihydrolipoyllysine + CO2 (R03425, EC 1.4.4.2). Catalysed by glycine cleavage system P protein (glycine dehydrogenase): gcvP (MLP_23880).
Step 2: [Protein]-S8-aminomethyldihydrolipoyllysine + Tetrahydrofolate <=> Dihydrolipoylprotein + 5,10-Methylenetetrahydrofolate + Ammonia (R04125, EC 2.1.2.10). Catalysed by glycine cleavage system T protein (aminomethyltransferase): gcvT (MLP_42150).
Step 3: Dihydrolipoylprotein <=> Lipoylprotein. Dihydrolipoylprotein + NAD+ <=> Lipoylprotein + NADH + H+ (R03815, EC 1.8.1.4). Catalysed by dihydrolipoyl dehydrogenase: lpd.
Step 4: From the substrate of step 2: Glycine + Tetrahydrofolate => Ammonia + 5,10-Methylenetetrahydrofolate. Glycine + Tetrahydrofolate + NAD+ <=> 5,10-Methylenetetrahydrofolate + Ammonia + CO2 + NADH + H+ (R01221, EC 1.4.1.27). Catalysed by glycine cleavage system P protein (glycine dehydrogenase): gcvP; dihydrolipoyl dehydrogenase: lpd; glycine cleavage system T protein (aminomethyltransferase): gcvT; glycine cleavage system H protein: gcvH (MLP_23820).

Further reactions:
  Links Enzyme N6-(dihydrolipoyl)lysine + 2-Methylpropanoyl-CoA and [Dihydrolipoyllysine-residue (2-methylpropanoyl)transferase] S-(2-methylpropanoyl)dihydrolipoyllysine. 2-Methylpropanoyl-CoA + Enzyme N6-(dihydrolipoyl)lysine <=> CoA + [Dihydrolipoyllysine-residue (2-methylpropanoyl)transferase] S-(2-methylpropanoyl)dihydrolipoyllysine (R02662, EC 2.3.1.168). Catalysed by 2-oxoisovalerate dehydrogenase E2 component (dihydrolipoyl transacylase): bkdC (MLP_04360).
  Links Enzyme N6-(dihydrolipoyl)lysine + (S)-2-Methylbutanoyl-CoA and [Dihydrolipoyllysine-residue (2-methylpropanoyl)transferase] S-(2-methylbutanoyl)dihydrolipoyllysine. (S)-2-Methylbutanoyl-CoA + Enzyme N6-(dihydrolipoyl)lysine <=> CoA + [Dihydrolipoyllysine-residue (2-methylpropanoyl)transferase] S-(2-methylbutanoyl)dihydrolipoyllysine (R03174, EC 2.3.1.168). Catalysed by 2-oxoisovalerate dehydrogenase E2 component (dihydrolipoyl transacylase): bkdC.
  Links Enzyme N6-(dihydrolipoyl)lysine + 3-Methylbutanoyl-CoA and [Dihydrolipoyllysine-residue (2-methylpropanoyl)transferase] S-(3-methylbutanoyl)dihydrolipoyllysine. 3-Methylbutanoyl-CoA + Enzyme N6-(dihydrolipoyl)lysine <=> CoA + [Dihydrolipoyllysine-residue (2-methylpropanoyl)transferase] S-(3-methylbutanoyl)dihydrolipoyllysine (R04097, EC 2.3.1.168). Catalysed by 2-oxoisovalerate dehydrogenase E2 component (dihydrolipoyl transacylase): bkdC.
  2-Oxoglutarate + Thiamin diphosphate => 3-Carboxy-1-hydroxypropyl-ThPP. 2-Oxoglutarate + Thiamin diphosphate <=> 3-Carboxy-1-hydroxypropyl-ThPP + CO2 (R00621, EC 1.2.4.2). Catalysed by multifunctional 2-oxoglutarate metabolism enzyme: MLP_30780.
  3-Carboxy-1-hydroxypropyl-ThPP + Enzyme N6-(lipoyl)lysine <=> [Dihydrolipoyllysine-residue succinyltransferase] S-succinyldihydrolipoyllysine + Thiamin diphosphate (R03316, EC 1.2.4.2). Catalysed by multifunctional 2-oxoglutarate metabolism enzyme: MLP_30780.
  Links Thiamin diphosphate + 3-Methyl-2-oxobutanoic acid and 2-Methyl-1-hydroxypropyl-ThPP. 3-Methyl-2-oxobutanoic acid + Thiamin diphosphate <=> 2-Methyl-1-hydroxypropyl-ThPP + CO2 (R07599, EC 1.2.4.4). Catalysed by 2-oxoisovalerate dehydrogenase E1 component subunit alpha: bkdA (MLP_04340); 2-oxoisovalerate dehydrogenase E1 component subunit beta: bkdB (MLP_04350); 2-oxoisovalerate dehydrogenase E1 component: MLP_13240.
  Links 2-Methyl-1-hydroxypropyl-ThPP + Enzyme N6-(lipoyl)lysine and Thiamin diphosphate + [Dihydrolipoyllysine-residue (2-methylpropanoyl)transferase] S-(2-methylpropanoyl)dihydrolipoyllysine. 2-Methyl-1-hydroxypropyl-ThPP + Enzyme N6-(lipoyl)lysine <=> [Dihydrolipoyllysine-residue (2-methylpropanoyl)transferase] S-(2-methylpropanoyl)dihydrolipoyllysine + Thiamin diphosphate (R07600, EC 1.2.4.4). Catalysed by 2-oxoisovalerate dehydrogenase E1 component subunit alpha: bkdA; 2-oxoisovalerate dehydrogenase E1 component subunit beta: bkdB; 2-oxoisovalerate dehydrogenase E1 component: MLP_13240.
  Links Thiamin diphosphate + 4-Methyl-2-oxopentanoate and 3-Methyl-1-hydroxybutyl-ThPP. 4-Methyl-2-oxopentanoate + Thiamin diphosphate <=> 3-Methyl-1-hydroxybutyl-ThPP + CO2 (R07601, EC 1.2.4.4). Catalysed by 2-oxoisovalerate dehydrogenase E1 component subunit alpha: bkdA; 2-oxoisovalerate dehydrogenase E1 component subunit beta: bkdB; 2-oxoisovalerate dehydrogenase E1 component: MLP_13240.
  Links 3-Methyl-1-hydroxybutyl-ThPP + Enzyme N6-(lipoyl)lysine and Thiamin diphosphate + [Dihydrolipoyllysine-residue (2-methylpropanoyl)transferase] S-(3-methylbutanoyl)dihydrolipoyllysine. 3-Methyl-1-hydroxybutyl-ThPP + Enzyme N6-(lipoyl)lysine <=> [Dihydrolipoyllysine-residue (2-methylpropanoyl)transferase] S-(3-methylbutanoyl)dihydrolipoyllysine + Thiamin diphosphate (R07602, EC 1.2.4.4). Catalysed by 2-oxoisovalerate dehydrogenase E1 component subunit alpha: bkdA; 2-oxoisovalerate dehydrogenase E1 component subunit beta: bkdB; 2-oxoisovalerate dehydrogenase E1 component: MLP_13240.
  Links Thiamin diphosphate + (S)-3-Methyl-2-oxopentanoic acid and 2-Methyl-1-hydroxybutyl-ThPP. (S)-3-Methyl-2-oxopentanoic acid + Thiamin diphosphate <=> 2-Methyl-1-hydroxybutyl-ThPP + CO2 (R07603, EC 1.2.4.4). Catalysed by 2-oxoisovalerate dehydrogenase E1 component subunit alpha: bkdA; 2-oxoisovalerate dehydrogenase E1 component subunit beta: bkdB; 2-oxoisovalerate dehydrogenase E1 component: MLP_13240.
  Links 2-Methyl-1-hydroxybutyl-ThPP + Enzyme N6-(lipoyl)lysine and Thiamin diphosphate + [Dihydrolipoyllysine-residue (2-methylpropanoyl)transferase] S-(2-methylbutanoyl)dihydrolipoyllysine. 2-Methyl-1-hydroxybutyl-ThPP + Enzyme N6-(lipoyl)lysine <=> [Dihydrolipoyllysine-residue (2-methylpropanoyl)transferase] S-(2-methylbutanoyl)dihydrolipoyllysine + Thiamin diphosphate (R07604, EC 1.2.4.4). Catalysed by 2-oxoisovalerate dehydrogenase E1 component subunit alpha: bkdA; 2-oxoisovalerate dehydrogenase E1 component subunit beta: bkdB; 2-oxoisovalerate dehydrogenase E1 component: MLP_13240.
  [Dihydrolipoyllysine-residue succinyltransferase] S-succinyldihydrolipoyllysine => Succinyl-CoA + Enzyme N6-(dihydrolipoyl)lysine. Succinyl-CoA + Enzyme N6-(dihydrolipoyl)lysine <=> CoA + [Dihydrolipoyllysine-residue succinyltransferase] S-succinyldihydrolipoyllysine (R02570, EC 2.3.1.61). Catalysed by multifunctional 2-oxoglutarate metabolism enzyme: MLP_30780.

Modules complete in this genome:
  Glycine cleavage system (M00621)
  Pyruvate oxidation, pyruvate => acetyl-CoA (M00307)
  Lipoic acid biosynthesis, plants and bacteria, octanoyl-ACP => dihydrolipoyl-E2/H (M00881)
